Protein biosynthesis > organelle machinery > plastidial ribosome > small ribosomal subunit proteome > component psRPS1
Oryza alta, MapMan bin assignment (PLAZA 5.0)

Identifier: 17.7.2.2.1
Parent bin: Protein biosynthesis > organelle machinery > plastidial ribosome > small ribosomal subunit proteome

Genes assigned to this bin (2):
- GWHGAZTO073909
- GWHGAZTO023725
